Organism: Daucus carota
Source: PlantRegMap (part 3 of 3)
Method: promoter scan with the factor's binding motif, no further support

Genes with the motif in their promoter, continued:
DCAR_000118, DCAR_018338, DCAR_023362, DCAR_027139, DCAR_013055, DCAR_007565, DCAR_023019, DCAR_009619, DCAR_014142, DCAR_025766, DCAR_014476, DCAR_001736, DCAR_026267, DCAR_021275, DCAR_009797, DCAR_005678, DCAR_001292, DCAR_006290, DCAR_001219, DCAR_024594, DCAR_003448, DCAR_023454, DCAR_029511, DCAR_017183, DCAR_007663,
DCAR_025028, DCAR_024504, DCAR_016582, DCAR_029176, DCAR_016182, DCAR_031469, DCAR_013101, DCAR_007529, DCAR_021282, DCAR_002994, DCAR_005197, DCAR_031785, DCAR_025334, DCAR_003293, DCAR_018914, DCAR_011691, DCAR_011180, DCAR_004337, DCAR_032135, DCAR_025216, DCAR_007665, DCAR_021990, DCAR_018318, DCAR_022513, DCAR_002256,
DCAR_022381, DCAR_025436, DCAR_012108, DCAR_012413, DCAR_005135, DCAR_002854, DCAR_002846, DCAR_019674, DCAR_002940, DCAR_001384, DCAR_005996, DCAR_027185, DCAR_012356, DCAR_030228, DCAR_031248, DCAR_016617, DCAR_003507, DCAR_022565, DCAR_017136, DCAR_000223, DCAR_009238, DCAR_018908, DCAR_021518, DCAR_018787, DCAR_013303,
DCAR_004829, DCAR_004204, DCAR_007132, DCAR_026504, DCAR_022805, DCAR_029847, DCAR_024193, DCAR_020695, DCAR_024930, DCAR_021195, DCAR_007509, DCAR_030730, DCAR_022904, DCAR_019711, DCAR_020814, DCAR_026067, DCAR_016459, DCAR_004807, DCAR_011670, DCAR_009069, DCAR_001250, DCAR_009251, DCAR_027603, DCAR_002369, DCAR_011328,
DCAR_009446, DCAR_012042, DCAR_024173, DCAR_005285, DCAR_031172, DCAR_021868, DCAR_030486, DCAR_022052, DCAR_011185, DCAR_014014, DCAR_000716, DCAR_020512, DCAR_016845, DCAR_009945, DCAR_015477, DCAR_005522, DCAR_007473, DCAR_019591, DCAR_020050, DCAR_004816, DCAR_021266, DCAR_023020, DCAR_023279, DCAR_016199, DCAR_007463,
DCAR_014742, DCAR_031777, DCAR_017957, DCAR_013979, DCAR_009938, DCAR_010852, DCAR_022830, DCAR_019227, DCAR_031057, DCAR_013507, DCAR_026039, DCAR_028312, DCAR_028354, DCAR_016661, DCAR_002346, DCAR_010284, DCAR_028893, DCAR_014102, DCAR_022279, DCAR_005174, DCAR_011910, DCAR_031604, DCAR_021791, DCAR_015475, DCAR_027110,
DCAR_009004, DCAR_012667, DCAR_019273, DCAR_019645, DCAR_031526, DCAR_007724, DCAR_013206, DCAR_012488, DCAR_019572, DCAR_001398, DCAR_025203, DCAR_004706, DCAR_001892, DCAR_023526, DCAR_017402, DCAR_006703, DCAR_005685, DCAR_010315, DCAR_008658, DCAR_009460, DCAR_024046, DCAR_001379, DCAR_007866, DCAR_026824, DCAR_032037,
DCAR_017987, DCAR_011542, DCAR_024698, DCAR_029727, DCAR_011923, DCAR_004298, DCAR_029476, DCAR_020456, DCAR_013434, DCAR_030636, DCAR_023093, DCAR_023977, DCAR_006630, DCAR_025850, DCAR_018873, DCAR_027270, DCAR_028672, DCAR_028612, DCAR_019291, DCAR_006167, DCAR_005013, DCAR_015766, DCAR_027428, DCAR_022249, DCAR_004581,
DCAR_025975, DCAR_014857, DCAR_025905, DCAR_005280, DCAR_004054, DCAR_032278, DCAR_025255, DCAR_032394, DCAR_008023, DCAR_001977, DCAR_018444, DCAR_008593, DCAR_004773, DCAR_021405, DCAR_015040, DCAR_031743, DCAR_018957, DCAR_013428, DCAR_024629, DCAR_003135, DCAR_026380, DCAR_030617, DCAR_023379, DCAR_022782, DCAR_014963,
DCAR_014818, DCAR_017285, DCAR_010560, DCAR_003601, DCAR_012976, DCAR_007029, DCAR_005759, DCAR_021265, DCAR_004532, DCAR_029140, DCAR_012806, DCAR_024813, DCAR_017676, DCAR_002778, DCAR_014172, DCAR_015750, DCAR_028361, DCAR_007320, DCAR_025574, DCAR_018683, DCAR_013431, DCAR_017137, DCAR_016584, DCAR_003409, DCAR_022422,
DCAR_008868, DCAR_019828, DCAR_000757, DCAR_002981, DCAR_019090, DCAR_023850, DCAR_009055, DCAR_020475, DCAR_010863, DCAR_018149, DCAR_010886, DCAR_018534, DCAR_001340, DCAR_032551, DCAR_006280, DCAR_012708, DCAR_018916, DCAR_007989, DCAR_000516, DCAR_017269, DCAR_004713, DCAR_010531, DCAR_012391, DCAR_003889, DCAR_008908,
DCAR_032310, DCAR_024577, DCAR_005219, DCAR_015549, DCAR_020540, DCAR_011765, DCAR_026522, DCAR_015975, DCAR_008700, DCAR_023715, DCAR_027421, DCAR_027126, DCAR_027362, DCAR_020731, DCAR_029743, DCAR_015990, DCAR_018801, DCAR_018512, DCAR_002427, DCAR_014212, DCAR_019739, DCAR_022446, DCAR_013429, DCAR_025046, DCAR_032185,
DCAR_012282, DCAR_022934, DCAR_019091, DCAR_022709, DCAR_030561, DCAR_008519, DCAR_005764, DCAR_006765, DCAR_030906, DCAR_030065, DCAR_013432, DCAR_020022, DCAR_002594, DCAR_008602, DCAR_021543, DCAR_025100, DCAR_014278, DCAR_029769, DCAR_022065, DCAR_014815, DCAR_005518, DCAR_010725, DCAR_007798, DCAR_020561, DCAR_011005,
DCAR_019787, DCAR_002759, DCAR_029615, DCAR_023105, DCAR_007257, DCAR_027236, DCAR_002987, DCAR_014515, DCAR_022243, DCAR_032187, DCAR_003676, DCAR_025586, DCAR_002006, DCAR_024301, DCAR_000350, DCAR_029387, DCAR_009088, DCAR_016526, DCAR_025035, DCAR_023882, DCAR_029478, DCAR_009694, DCAR_014141, DCAR_020853, DCAR_007169,
DCAR_031113, DCAR_026503, DCAR_026566, DCAR_031119, DCAR_031099, DCAR_017201, DCAR_011750, DCAR_016533, DCAR_018118, DCAR_007880, DCAR_013238, DCAR_030519, DCAR_014677, DCAR_001659, DCAR_015765, DCAR_023384, DCAR_010122, DCAR_028385, DCAR_025911, DCAR_003395, DCAR_019087, DCAR_011948, DCAR_012468, DCAR_017598, DCAR_015659,
DCAR_008931, DCAR_018907, DCAR_023323, DCAR_007621, DCAR_023055, DCAR_019118, DCAR_014426, DCAR_023842, DCAR_027136, DCAR_019712, DCAR_008607, DCAR_004253, DCAR_026873, DCAR_006428, DCAR_026874, DCAR_007269, DCAR_001460, DCAR_025029, DCAR_005065, DCAR_006722, DCAR_024962, DCAR_022467, DCAR_017583, DCAR_021447, DCAR_010871,
DCAR_025649, DCAR_021127, DCAR_006769, DCAR_014249, DCAR_024555, DCAR_023236, DCAR_002501, DCAR_011552, DCAR_025251, DCAR_029289, DCAR_015929, DCAR_022864, DCAR_016146, DCAR_002285, DCAR_013015, DCAR_004522, DCAR_027801, DCAR_005400, DCAR_027728, DCAR_024511, DCAR_010506, DCAR_028723, DCAR_004691, DCAR_000957, DCAR_007148,
DCAR_009138, DCAR_029358, DCAR_019667, DCAR_006508, DCAR_024797, DCAR_024488, DCAR_007196, DCAR_029383, DCAR_025405, DCAR_013973, DCAR_025871, DCAR_005428, DCAR_018426, DCAR_021423, DCAR_023179, DCAR_002176, DCAR_006407, DCAR_014847, DCAR_014180, DCAR_015872, DCAR_003422, DCAR_006614, DCAR_022235, DCAR_026037, DCAR_022611,
DCAR_018461, DCAR_015245, DCAR_017848, DCAR_031898, DCAR_028744, DCAR_027098, DCAR_024537, DCAR_022324, DCAR_000378, DCAR_027435, DCAR_014131, DCAR_008181, DCAR_026769, DCAR_020212, DCAR_017213, DCAR_011419, DCAR_017179, DCAR_000453, DCAR_030599, DCAR_010591, DCAR_001441, DCAR_000684, DCAR_011260, DCAR_026369, DCAR_031943,
DCAR_020374, DCAR_014254, DCAR_002342, DCAR_008453, DCAR_026903, DCAR_016799, DCAR_003353, DCAR_028690, DCAR_015668, DCAR_030826, DCAR_018915, DCAR_026418, DCAR_025214, DCAR_014987, DCAR_002728, DCAR_013224, DCAR_022880, DCAR_028471, DCAR_013405, DCAR_001981, DCAR_029579, DCAR_016938, DCAR_014213, DCAR_031221, DCAR_005531,
DCAR_011325, DCAR_006222, DCAR_009313, DCAR_006596, DCAR_017755, DCAR_021957, DCAR_026332, DCAR_011387, DCAR_029483, DCAR_008785, DCAR_019856, DCAR_016604, DCAR_028126, DCAR_006506, DCAR_023133, DCAR_011054, DCAR_017784, DCAR_010329, DCAR_011833, DCAR_003251, DCAR_002373, DCAR_028670, DCAR_030937, DCAR_024101, DCAR_017204,
DCAR_001740, DCAR_015108, DCAR_032041, DCAR_003175, DCAR_006565, DCAR_026518, DCAR_011507, DCAR_005716, DCAR_031907, DCAR_016260, DCAR_020496, DCAR_005816, DCAR_010604, DCAR_014388, DCAR_005377, DCAR_013111, DCAR_031605, DCAR_000080, DCAR_022898, DCAR_023140, DCAR_026001, DCAR_005319, DCAR_014191, DCAR_031033, DCAR_012427,
DCAR_022431, DCAR_010571, DCAR_006314, DCAR_006647, DCAR_028671, DCAR_004332, DCAR_014826, DCAR_003202, DCAR_002152, DCAR_001921, DCAR_011090, DCAR_022982, DCAR_021811, DCAR_011559, DCAR_015532, DCAR_016390, DCAR_021942, DCAR_009165, DCAR_022493, DCAR_001415, DCAR_024213, DCAR_002313, DCAR_026942, DCAR_030166, DCAR_022119,
DCAR_018049, DCAR_021974, DCAR_031573, DCAR_013980, DCAR_030214, DCAR_020089, DCAR_010897, DCAR_027135, DCAR_020123, DCAR_028657, DCAR_010292, DCAR_016911, DCAR_002282, DCAR_028928, DCAR_016633, DCAR_007157, DCAR_025860, DCAR_006726, DCAR_017723, DCAR_026714, DCAR_019819, DCAR_011730, DCAR_003664, DCAR_028779, DCAR_021087,
DCAR_004451, DCAR_022960, DCAR_003299, DCAR_010050, DCAR_015943, DCAR_024112, DCAR_010374, DCAR_029239, DCAR_011533, DCAR_007788, DCAR_022905, DCAR_001193, DCAR_022437, DCAR_010403, DCAR_011234, DCAR_007721, DCAR_018074, DCAR_028232, DCAR_027793, DCAR_004487, DCAR_002700, DCAR_017658, DCAR_030081, DCAR_030337, DCAR_005312,
DCAR_023708, DCAR_008661, DCAR_019685, DCAR_012694, DCAR_009518, DCAR_002357, DCAR_009044, DCAR_003497, DCAR_016962, DCAR_015319, DCAR_015887, DCAR_014512, DCAR_003149, DCAR_027980, DCAR_015505, DCAR_008562, DCAR_031327, DCAR_013146, DCAR_019006, DCAR_012669, DCAR_020289, DCAR_013585, DCAR_023021, DCAR_017810, DCAR_024372,
DCAR_012647, DCAR_022522, DCAR_001463, DCAR_025499, DCAR_006987, DCAR_018262, DCAR_022881, DCAR_021683, DCAR_026154, DCAR_006759, DCAR_017121, DCAR_031682, DCAR_030213, DCAR_002237, DCAR_008388, DCAR_029042, DCAR_001275, DCAR_017076, DCAR_018839, DCAR_025848, DCAR_019707, DCAR_007191, DCAR_028574, DCAR_024072, DCAR_001987,
DCAR_009893, DCAR_014370, DCAR_012798, DCAR_018790, DCAR_014590, DCAR_025511, DCAR_023047, DCAR_026739, DCAR_018507, DCAR_030308, DCAR_004464, DCAR_031107, DCAR_021880, DCAR_006688, DCAR_011457, DCAR_022351, DCAR_021355, DCAR_008965, DCAR_012277, DCAR_018419, DCAR_017138, DCAR_007828, DCAR_021783, DCAR_010429, DCAR_008966,
DCAR_028943, DCAR_019501, DCAR_028819, DCAR_026904, DCAR_028360, DCAR_023698, DCAR_017412, DCAR_019528, DCAR_032246, DCAR_005928, DCAR_011589, DCAR_019935, DCAR_018580, DCAR_005878, DCAR_026478, DCAR_021467, DCAR_009842, DCAR_016324, DCAR_025392, DCAR_027524, DCAR_029373, DCAR_009463, DCAR_000323, DCAR_006318, DCAR_021005,
DCAR_003274, DCAR_017880, DCAR_028330, DCAR_011060, DCAR_023408, DCAR_010327, DCAR_017857, DCAR_018645, DCAR_006107, DCAR_013426, DCAR_016332, DCAR_010574, DCAR_012789, DCAR_006245, DCAR_024423, DCAR_010276, DCAR_005036, DCAR_019432, DCAR_023902, DCAR_021689, DCAR_018290, DCAR_015420, DCAR_027560, DCAR_003025, DCAR_020279,
DCAR_005810, DCAR_007283, DCAR_015085, DCAR_002479, DCAR_012544, DCAR_025213, DCAR_019171, DCAR_012415, DCAR_002130, DCAR_024476, DCAR_007745, DCAR_024650, DCAR_012147, DCAR_030973, DCAR_002968, DCAR_021432, DCAR_031661, DCAR_024559, DCAR_019347, DCAR_008043, DCAR_029870, DCAR_014414, DCAR_017224, DCAR_027595, DCAR_009057,
DCAR_005515, DCAR_022430, DCAR_023153, DCAR_029367, DCAR_022354, DCAR_007887, DCAR_026752, DCAR_025790, DCAR_013751, DCAR_031429, DCAR_027967, DCAR_010771, DCAR_024054, DCAR_021992, DCAR_027129, DCAR_021302, DCAR_015490, DCAR_022172, DCAR_020173, DCAR_012673, DCAR_027604, DCAR_019558, DCAR_001178, DCAR_022184, DCAR_020594,
DCAR_013505, DCAR_007933, DCAR_023528, DCAR_023041, DCAR_017357, DCAR_005411, DCAR_016214, DCAR_005000, DCAR_018977, DCAR_030921, DCAR_001819, DCAR_023009, DCAR_003152, DCAR_009605, DCAR_030798, DCAR_016904, DCAR_001079, DCAR_000836, DCAR_019125, DCAR_019468, DCAR_031482, DCAR_022519, DCAR_007523, DCAR_020366, DCAR_014266,
DCAR_007964, DCAR_027014, DCAR_023681, DCAR_002419, DCAR_013724, DCAR_009874, DCAR_006478, DCAR_026213, DCAR_027262, DCAR_005154, DCAR_019044, DCAR_002868, DCAR_028878, DCAR_018119, DCAR_027738, DCAR_024801, DCAR_023354, DCAR_014874, DCAR_021534, DCAR_017881, DCAR_014817, DCAR_005406, DCAR_015852, DCAR_015324, DCAR_010893,
DCAR_014943, DCAR_006081, DCAR_028666, DCAR_001542, DCAR_020796, DCAR_013087, DCAR_021742, DCAR_020211, DCAR_031662, DCAR_010339, DCAR_016424, DCAR_024701, DCAR_002153, DCAR_011246, DCAR_002041, DCAR_004264, DCAR_032426, DCAR_003979, DCAR_029838, DCAR_018327, DCAR_004454, DCAR_031521, DCAR_027132, DCAR_018405, DCAR_011855,
DCAR_004828, DCAR_003859, DCAR_031713, DCAR_031101, DCAR_020218, DCAR_001488, DCAR_025645, DCAR_022919, DCAR_021792, DCAR_020978, DCAR_001777, DCAR_009153, DCAR_002112, DCAR_030945, DCAR_029119, DCAR_012948, DCAR_015759, DCAR_000599, DCAR_025015, DCAR_020821, DCAR_030768, DCAR_012021, DCAR_027184, DCAR_025816, DCAR_014729,
DCAR_021810, DCAR_023373, DCAR_025921, DCAR_011702, DCAR_006805, DCAR_020676, DCAR_020235, DCAR_007168, DCAR_031832, DCAR_002252, DCAR_028629, DCAR_009575, DCAR_017864, DCAR_014094, DCAR_012410, DCAR_025421, DCAR_012380, DCAR_024071, DCAR_006870, DCAR_004708, DCAR_003432, DCAR_025271, DCAR_028652, DCAR_020710, DCAR_031888,
DCAR_008446, DCAR_007714, DCAR_029393, DCAR_019429, DCAR_028197, DCAR_013254, DCAR_010734, DCAR_006043, DCAR_010499, DCAR_014906, DCAR_005336, DCAR_003531, DCAR_007530, DCAR_011699, DCAR_019506, DCAR_019672, DCAR_030542, DCAR_022963, DCAR_012978, DCAR_009176, DCAR_012882, DCAR_013072, DCAR_013346, DCAR_018486, DCAR_027609,
DCAR_018342, DCAR_016916, DCAR_028331, DCAR_014956, DCAR_022114, DCAR_021108, DCAR_017247, DCAR_011396, DCAR_028170, DCAR_028565, DCAR_011140, DCAR_029900, DCAR_026875, DCAR_026897, DCAR_008550, DCAR_027658, DCAR_008624, DCAR_025459, DCAR_001206, DCAR_028291, DCAR_005982, DCAR_025365, DCAR_023451, DCAR_003998, DCAR_017831,
DCAR_025768, DCAR_014447, DCAR_025468, DCAR_027470, DCAR_030123, DCAR_011804, DCAR_023668, DCAR_001262, DCAR_016259, DCAR_009429, DCAR_027981, DCAR_023079, DCAR_012568, DCAR_021034, DCAR_015703, DCAR_008056, DCAR_013771, DCAR_026276, DCAR_024305, DCAR_014775, DCAR_029284, DCAR_030977, DCAR_010986, DCAR_017312, DCAR_004794,
DCAR_015634, DCAR_004547, DCAR_021062, DCAR_026278, DCAR_026653, DCAR_014836, DCAR_018896, DCAR_008723, DCAR_005732, DCAR_018498, DCAR_015107, DCAR_029076, DCAR_017444, DCAR_011130, DCAR_008408, DCAR_028892, DCAR_024628, DCAR_020622, DCAR_020275, DCAR_024558, DCAR_001268, DCAR_012759, DCAR_011692, DCAR_004302, DCAR_027790,
DCAR_001050, DCAR_022158, DCAR_009348, DCAR_021026, DCAR_010602, DCAR_010362, DCAR_001436, DCAR_014612, DCAR_027367, DCAR_022068, DCAR_027437, DCAR_021305, DCAR_003292, DCAR_003408, DCAR_015087, DCAR_015748, DCAR_019810, DCAR_009040, DCAR_009486, DCAR_005995, DCAR_005004, DCAR_018602, DCAR_004961, DCAR_025812, DCAR_000926,
DCAR_003925, DCAR_000570, DCAR_025589, DCAR_026814, DCAR_016713, DCAR_020377, DCAR_022773, DCAR_003338, DCAR_000882, DCAR_026234, DCAR_013912, DCAR_001191, DCAR_021647, DCAR_002855, DCAR_003442, DCAR_022452, DCAR_002421, DCAR_004370, DCAR_031317, DCAR_005432, DCAR_010486, DCAR_017805, DCAR_002589, DCAR_027945, DCAR_029243,
DCAR_013401, DCAR_016624, DCAR_020837, DCAR_002091, DCAR_000691, DCAR_009655, DCAR_028468, DCAR_016427, DCAR_008129, DCAR_028178, DCAR_015167, DCAR_006772, DCAR_030245, DCAR_020723, DCAR_005040, DCAR_028715, DCAR_000972, DCAR_003516, DCAR_030040, DCAR_025030, DCAR_029179, DCAR_003868, DCAR_012138, DCAR_023619, DCAR_002069,
DCAR_007568, DCAR_001604, DCAR_018096, DCAR_006071, DCAR_005805, DCAR_013557, DCAR_021549, DCAR_030600, DCAR_013247, DCAR_013140, DCAR_028315, DCAR_005820, DCAR_009066, DCAR_030941, DCAR_018170, DCAR_026428, DCAR_010206, DCAR_006667, DCAR_029525, DCAR_023309, DCAR_011888, DCAR_007372, DCAR_024013, DCAR_027596, DCAR_013103,
DCAR_021051, DCAR_025412, DCAR_023768, DCAR_006624, DCAR_020122, DCAR_011470, DCAR_021470, DCAR_024787, DCAR_023305, DCAR_004921, DCAR_005535, DCAR_010024, DCAR_024841, DCAR_027922, DCAR_021891, DCAR_020048, DCAR_007443, DCAR_021777, DCAR_018219, DCAR_005591, DCAR_030735, DCAR_000927, DCAR_031652, DCAR_005404, DCAR_009568,
DCAR_017336, DCAR_019202, DCAR_029534, DCAR_006139, DCAR_029651, DCAR_007351, DCAR_000521, DCAR_001351, DCAR_011452, DCAR_026386, DCAR_031974, DCAR_008566, DCAR_025640, DCAR_014130, DCAR_008664, DCAR_018671, DCAR_014693, DCAR_020285, DCAR_031905, DCAR_022341, DCAR_014321, DCAR_013366, DCAR_005434, DCAR_028704, DCAR_017365,
DCAR_019865, DCAR_015418, DCAR_024688, DCAR_016524, DCAR_005198, DCAR_001788, DCAR_003199, DCAR_007330, DCAR_027220, DCAR_030506, DCAR_001269, DCAR_028898, DCAR_024584, DCAR_019706, DCAR_019103, DCAR_005517, DCAR_015982, DCAR_011555, DCAR_010462, DCAR_002612, DCAR_011697, DCAR_017978, DCAR_002993, DCAR_017051, DCAR_005165,
DCAR_003496, DCAR_006829, DCAR_020407, DCAR_003707, DCAR_009386, DCAR_019855, DCAR_025799, DCAR_016110, DCAR_018022, DCAR_013257, DCAR_029020, DCAR_019354, DCAR_022257, DCAR_007662, DCAR_021690, DCAR_005994, DCAR_014261, DCAR_012402, DCAR_026556, DCAR_030071, DCAR_006721, DCAR_001928, DCAR_030021, DCAR_025138, DCAR_019258,
DCAR_016615, DCAR_004886, DCAR_023290, DCAR_019294, DCAR_008507, DCAR_005074, DCAR_025669, DCAR_007932, DCAR_019434, DCAR_025965, DCAR_024724, DCAR_013799, DCAR_003407, DCAR_006020, DCAR_020052, DCAR_023627, DCAR_020049, DCAR_028733, DCAR_031955, DCAR_027498, DCAR_019057, DCAR_026082, DCAR_000798, DCAR_020082, DCAR_019749,
DCAR_026695, DCAR_001699, DCAR_011281, DCAR_024189, DCAR_003455, DCAR_031671, DCAR_018871, DCAR_016001, DCAR_020613, DCAR_013843, DCAR_020520, DCAR_017761, DCAR_015014, DCAR_012921, DCAR_012787, DCAR_010791, DCAR_003777, DCAR_022075, DCAR_012860, DCAR_004737, DCAR_007796, DCAR_032289, DCAR_022146, DCAR_024641, DCAR_029810,
DCAR_001174, DCAR_016978, DCAR_014767, DCAR_016655, DCAR_020851, DCAR_015650, DCAR_019569, DCAR_028695, DCAR_000644, DCAR_009582, DCAR_016099, DCAR_004386, DCAR_006899, DCAR_024034, DCAR_017932, DCAR_020549, DCAR_010672, DCAR_021249, DCAR_006308, DCAR_012958, DCAR_020689, DCAR_026805, DCAR_030250, DCAR_005729, DCAR_023890,
DCAR_016170, DCAR_005511, DCAR_016952, DCAR_023848, DCAR_026072, DCAR_009318, DCAR_001222, DCAR_002047, DCAR_007087, DCAR_005980, DCAR_019972, DCAR_009016, DCAR_030843, DCAR_008465, DCAR_014072, DCAR_027441, DCAR_002075, DCAR_024958, DCAR_019004, DCAR_012435, DCAR_015547, DCAR_021027, DCAR_024854, DCAR_007609, DCAR_025931,
DCAR_000581, DCAR_022857, DCAR_004489, DCAR_015405, DCAR_011766, DCAR_027384, DCAR_013704, DCAR_029281, DCAR_001199, DCAR_030172, DCAR_026497, DCAR_021744, DCAR_017566, DCAR_005433, DCAR_018710, DCAR_008856, DCAR_017452, DCAR_000593, DCAR_008563, DCAR_024154, DCAR_007462, DCAR_031075, DCAR_016671, DCAR_005611, DCAR_016458,
DCAR_029357, DCAR_005640, DCAR_001074, DCAR_029685, DCAR_013394, DCAR_018035, DCAR_020713, DCAR_024061, DCAR_011652, DCAR_013323, DCAR_016242, DCAR_000940, DCAR_008047, DCAR_017669, DCAR_026668, DCAR_005990, DCAR_006381, DCAR_009891, DCAR_018184, DCAR_020645, DCAR_019806, DCAR_024780, DCAR_009617, DCAR_022630, DCAR_010909,
DCAR_010872, DCAR_010324, DCAR_002979, DCAR_006376, DCAR_023770, DCAR_005754, DCAR_028125, DCAR_000376, DCAR_006492, DCAR_009263, DCAR_021438, DCAR_014211, DCAR_011251, DCAR_014506, DCAR_023250, DCAR_030602, DCAR_031179, DCAR_001567, DCAR_005585, DCAR_013684, DCAR_017934, DCAR_022712, DCAR_004216, DCAR_032138, DCAR_014548,
DCAR_023164, DCAR_001328, DCAR_007224, DCAR_007160, DCAR_021555, DCAR_016862, DCAR_019424, DCAR_026589, DCAR_007447, DCAR_018897, DCAR_008322, DCAR_017307, DCAR_004989, DCAR_001644, DCAR_006642, DCAR_014840, DCAR_022460, DCAR_003929, DCAR_010233, DCAR_031880, DCAR_007084, DCAR_030209, DCAR_016470, DCAR_015298, DCAR_014830,
DCAR_007020, DCAR_003159, DCAR_026264, DCAR_006959, DCAR_008713, DCAR_009237, DCAR_003981, DCAR_008767, DCAR_004767, DCAR_006368, DCAR_008638, DCAR_016036, DCAR_021544, DCAR_007051, DCAR_016175, DCAR_009014, DCAR_021695, DCAR_030124, DCAR_005070, DCAR_018209, DCAR_006685, DCAR_024585, DCAR_013314, DCAR_022652, DCAR_028891,
DCAR_007437, DCAR_008362, DCAR_025109, DCAR_005721, DCAR_018528, DCAR_016331, DCAR_029269, DCAR_031873, DCAR_012833, DCAR_020883, DCAR_012556, DCAR_009976, DCAR_019378, DCAR_024286, DCAR_021029, DCAR_023208, DCAR_002708, DCAR_030120, DCAR_020281, DCAR_010684, DCAR_028210, DCAR_019839, DCAR_031590, DCAR_030462, DCAR_009462,
DCAR_003222, DCAR_006654, DCAR_026900, DCAR_015036, DCAR_014701, DCAR_008006, DCAR_019766, DCAR_017664, DCAR_007363, DCAR_012739, DCAR_011988, DCAR_019862, DCAR_018317, DCAR_013006, DCAR_014617, DCAR_015496, DCAR_012558, DCAR_019805, DCAR_002897, DCAR_001162, DCAR_024048, DCAR_004689, DCAR_013065, DCAR_031034, DCAR_010409,
DCAR_030513, DCAR_022303, DCAR_021627, DCAR_011206, DCAR_011606, DCAR_004618, DCAR_023878, DCAR_018365, DCAR_025906, DCAR_010557, DCAR_020907, DCAR_016243, DCAR_016990, DCAR_020284, DCAR_009584, DCAR_031571, DCAR_006223, DCAR_017174, DCAR_001914, DCAR_011270, DCAR_014326, DCAR_005579, DCAR_007638, DCAR_028476, DCAR_000400,
DCAR_006158, DCAR_020550, DCAR_014239, DCAR_007620, DCAR_016720, DCAR_020357, DCAR_005521, DCAR_008734, DCAR_011793, DCAR_008975, DCAR_005850, DCAR_004350, DCAR_004369, DCAR_016839, DCAR_020486, DCAR_024906, DCAR_021875, DCAR_005128, DCAR_005649, DCAR_015635, DCAR_007076, DCAR_008987, DCAR_002901, DCAR_013975, DCAR_021262,
DCAR_020449, DCAR_008011, DCAR_026040, DCAR_020058, DCAR_004315, DCAR_028414, DCAR_003063, DCAR_021932, DCAR_024826, DCAR_009565, DCAR_015186, DCAR_006069, DCAR_020350, DCAR_008403, DCAR_026214, DCAR_001741, DCAR_021768, DCAR_018501, DCAR_001509, DCAR_009207, DCAR_007560, DCAR_028119, DCAR_005727, DCAR_018164, DCAR_004554,
DCAR_028382, DCAR_003140, DCAR_005741, DCAR_012666, DCAR_030292, DCAR_018250, DCAR_012999, DCAR_023456, DCAR_000675, DCAR_012389, DCAR_004194, DCAR_025753, DCAR_018712, DCAR_018893, DCAR_030067, DCAR_019716, DCAR_021802, DCAR_026288, DCAR_014691, DCAR_015710, DCAR_014687, DCAR_011941, DCAR_024694, DCAR_007642, DCAR_026689,
DCAR_013964, DCAR_019192, DCAR_023284, DCAR_028674, DCAR_002777, DCAR_001468, DCAR_015106, DCAR_009569, DCAR_029891, DCAR_011201, DCAR_018930, DCAR_019631, DCAR_009300, DCAR_018603, DCAR_009873, DCAR_016528, DCAR_012888, DCAR_025588, DCAR_005362, DCAR_024222, DCAR_019994, DCAR_003009, DCAR_018926, DCAR_017512, DCAR_003517,
DCAR_020141, DCAR_006046, DCAR_022567, DCAR_025367, DCAR_026725, DCAR_019790, DCAR_024682, DCAR_013265, DCAR_031782, DCAR_019837, DCAR_017002, DCAR_002902, DCAR_029606, DCAR_009711, DCAR_001276, DCAR_025165, DCAR_020448, DCAR_002738, DCAR_024827, DCAR_002852, DCAR_001767, DCAR_003000, DCAR_013859, DCAR_020763, DCAR_030772,
DCAR_032320, DCAR_011772, DCAR_003522, DCAR_029232, DCAR_012726, DCAR_007766, DCAR_024940, DCAR_019272, DCAR_013260, DCAR_005510, DCAR_011411, DCAR_022371, DCAR_022135, DCAR_020113, DCAR_018165, DCAR_031487, DCAR_023571, DCAR_019260, DCAR_001401, DCAR_010779, DCAR_032166, DCAR_029776, DCAR_003627, DCAR_020458, DCAR_016288,
DCAR_019962, DCAR_016868, DCAR_001043, DCAR_028045, DCAR_007039, DCAR_020142, DCAR_017083, DCAR_011102, DCAR_012943, DCAR_023125, DCAR_003166, DCAR_004263, DCAR_005333, DCAR_017614, DCAR_021964, DCAR_008651, DCAR_001490, DCAR_009262, DCAR_030174, DCAR_028162, DCAR_009091, DCAR_022261, DCAR_011636, DCAR_005032, DCAR_020060,
DCAR_021343, DCAR_007803, DCAR_027111, DCAR_011109, DCAR_023694, DCAR_030418, DCAR_016412, DCAR_018549, DCAR_014547, DCAR_028022, DCAR_007476, DCAR_001412, DCAR_029142, DCAR_007839, DCAR_000571, DCAR_004397, DCAR_015388, DCAR_001581, DCAR_027839, DCAR_022729, DCAR_026965, DCAR_032328, DCAR_001665, DCAR_030624, DCAR_004199,
DCAR_020007, DCAR_015577, DCAR_009971, DCAR_003906, DCAR_012385, DCAR_017311, DCAR_021111, DCAR_018771, DCAR_001719, DCAR_005166, DCAR_020592, DCAR_019369, DCAR_009195, DCAR_012019, DCAR_023537, DCAR_025308, DCAR_007230, DCAR_004127, DCAR_007613, DCAR_013344, DCAR_019778, DCAR_031470, DCAR_021349, DCAR_015602, DCAR_008430,
DCAR_004273, DCAR_030823, DCAR_008855, DCAR_010306, DCAR_019961, DCAR_015197, DCAR_012825, DCAR_003900, DCAR_017053, DCAR_026554, DCAR_026826, DCAR_014747, DCAR_009308, DCAR_000877, DCAR_022903, DCAR_010826, DCAR_009884, DCAR_006286, DCAR_029034, DCAR_018294, DCAR_023115, DCAR_008107, DCAR_010682, DCAR_008640, DCAR_031445,
DCAR_013278, DCAR_032305, DCAR_006572, DCAR_029071, DCAR_027057, DCAR_007522, DCAR_024107, DCAR_012518, DCAR_015763, DCAR_021212, DCAR_013162, DCAR_030391, DCAR_017854, DCAR_005529, DCAR_018186, DCAR_003171, DCAR_004826, DCAR_020503, DCAR_025868, DCAR_000752, DCAR_004377, DCAR_009965, DCAR_006075, DCAR_010310, DCAR_012782,
DCAR_009713, DCAR_000804, DCAR_022260, DCAR_014896, DCAR_018040, DCAR_006587, DCAR_002545, DCAR_013706, DCAR_001543, DCAR_016844, DCAR_019466, DCAR_007286, DCAR_003577, DCAR_029255, DCAR_001973, DCAR_013315, DCAR_008095, DCAR_000879, DCAR_012696, DCAR_009955, DCAR_024343, DCAR_016698, DCAR_031142, DCAR_028896, DCAR_029570,
DCAR_024007, DCAR_024767, DCAR_010985, DCAR_008050, DCAR_028602, DCAR_019822, DCAR_000884, DCAR_029791, DCAR_014509, DCAR_000385, DCAR_002290, DCAR_022609, DCAR_004639, DCAR_007883, DCAR_011265, DCAR_007907, DCAR_024730, DCAR_010354, DCAR_015323, DCAR_004004, DCAR_015006, DCAR_005395, DCAR_010790, DCAR_027883, DCAR_017556,
DCAR_024160, DCAR_018666, DCAR_014810, DCAR_007760, DCAR_024627, DCAR_023163, DCAR_008321, DCAR_024582, DCAR_003795, DCAR_022376, DCAR_029170, DCAR_017328, DCAR_021800, DCAR_010376, DCAR_009607, DCAR_014333, DCAR_023253, DCAR_013110, DCAR_027986, DCAR_002828, DCAR_010696, DCAR_006316, DCAR_016518, DCAR_000956, DCAR_007561,
DCAR_004206, DCAR_004039, DCAR_014907, DCAR_001597, DCAR_027237, DCAR_020363, DCAR_022778, DCAR_014563, DCAR_003867, DCAR_020758, DCAR_003433, DCAR_012161, DCAR_026324, DCAR_002955, DCAR_026193, DCAR_018299, DCAR_016854, DCAR_026363, DCAR_027462, DCAR_010318, DCAR_017835, DCAR_018662, DCAR_001198, DCAR_014911, DCAR_016965,
DCAR_005156, DCAR_010200, DCAR_025395, DCAR_004478, DCAR_008104, DCAR_026041, DCAR_031597, DCAR_023142, DCAR_006400, DCAR_025414, DCAR_031558, DCAR_024219, DCAR_024515, DCAR_017631, DCAR_030758, DCAR_025419, DCAR_002353, DCAR_006212, DCAR_019553, DCAR_019376, DCAR_003438, DCAR_014432, DCAR_031230, DCAR_014542, DCAR_026593,
DCAR_026738, DCAR_019701, DCAR_026772, DCAR_027196, DCAR_003543, DCAR_002916, DCAR_019842, DCAR_024096, DCAR_026134, DCAR_019821, DCAR_023861, DCAR_021995, DCAR_013445, DCAR_006196, DCAR_024948, DCAR_017558, DCAR_002389, DCAR_017650, DCAR_025792, DCAR_010580, DCAR_013850, DCAR_018832, DCAR_013994, DCAR_014176, DCAR_003623,
DCAR_026453, DCAR_003907, DCAR_016981, DCAR_025469, DCAR_020678, DCAR_007637, DCAR_014287, DCAR_011187, DCAR_010160, DCAR_003924, DCAR_026440, DCAR_013601, DCAR_024683, DCAR_003445, DCAR_002793, DCAR_000747, DCAR_017818, DCAR_029110, DCAR_032233, DCAR_028869, DCAR_008454, DCAR_031385, DCAR_009594, DCAR_009769, DCAR_018519,
DCAR_014337, DCAR_002007, DCAR_020501, DCAR_003595, DCAR_003817, DCAR_025089, DCAR_018810, DCAR_020016, DCAR_020088, DCAR_018600, DCAR_014984, DCAR_026570, DCAR_028853, DCAR_002522, DCAR_030605, DCAR_005739, DCAR_016473, DCAR_010728, DCAR_027180, DCAR_003654, DCAR_013483, DCAR_010326, DCAR_016206, DCAR_000549, DCAR_014814,
DCAR_027878, DCAR_020011, DCAR_005583, DCAR_013866, DCAR_008916, DCAR_020154, DCAR_026400, DCAR_014128, DCAR_017085, DCAR_024602, DCAR_004135, DCAR_019849, DCAR_013637, DCAR_022992, DCAR_005211, DCAR_002850, DCAR_025177, DCAR_028259, DCAR_002633, DCAR_020718, DCAR_018813, DCAR_019368, DCAR_011696, DCAR_029094, DCAR_013026,
DCAR_011613, DCAR_025039, DCAR_001435, DCAR_021243, DCAR_018322, DCAR_027117, DCAR_022625, DCAR_006700, DCAR_005091, DCAR_032068, DCAR_004722, DCAR_010401, DCAR_021488, DCAR_018137, DCAR_011230, DCAR_001824, DCAR_002481, DCAR_025681, DCAR_008256, DCAR_009864, DCAR_005645, DCAR_006465, DCAR_029999, DCAR_014415, DCAR_009257,
DCAR_010492, DCAR_011967, DCAR_013009, DCAR_017454, DCAR_020096, DCAR_028604, DCAR_021441, DCAR_002264, DCAR_030704, DCAR_022806, DCAR_016672, DCAR_015910, DCAR_016907, DCAR_004321, DCAR_007138, DCAR_025772, DCAR_010930, DCAR_012041, DCAR_011360, DCAR_028046, DCAR_028076, DCAR_006720, DCAR_029549, DCAR_019744, DCAR_006452,
DCAR_023963, DCAR_025519, DCAR_013586, DCAR_000740, DCAR_000815, DCAR_013467, DCAR_013809, DCAR_010364, DCAR_013230, DCAR_021299, DCAR_027401, DCAR_021136, DCAR_023994, DCAR_009065, DCAR_032306, DCAR_025283, DCAR_029325, DCAR_023269, DCAR_023147, DCAR_019577, DCAR_006988, DCAR_018293, DCAR_024747, DCAR_016067, DCAR_012867,
DCAR_003302, DCAR_021226, DCAR_016795, DCAR_021745, DCAR_001042, DCAR_006886, DCAR_014324, DCAR_003607, DCAR_022680, DCAR_022440, DCAR_017506, DCAR_015057, DCAR_012210, DCAR_016342, DCAR_011526, DCAR_028721, DCAR_023479, DCAR_030612, DCAR_008727, DCAR_008893, DCAR_012840, DCAR_009819, DCAR_029191, DCAR_002430, DCAR_023334,
DCAR_018102, DCAR_016886, DCAR_023404, DCAR_028809, DCAR_003477, DCAR_006675, DCAR_020974, DCAR_001709, DCAR_013045, DCAR_021878, DCAR_014986, DCAR_006794, DCAR_011523, DCAR_003747, DCAR_023082, DCAR_019830, DCAR_005241, DCAR_002399, DCAR_000853, DCAR_028912, DCAR_005890, DCAR_023083, DCAR_020302, DCAR_028121, DCAR_020099,
DCAR_023773, DCAR_002564, DCAR_000947, DCAR_002314, DCAR_014541, DCAR_013903, DCAR_007111, DCAR_028859, DCAR_019442, DCAR_005051, DCAR_018474, DCAR_003103, DCAR_000672, DCAR_000866, DCAR_001408, DCAR_030613, DCAR_005110, DCAR_027488, DCAR_007256, DCAR_003102

Regulon: DCAR_030989 targets
